Organism: Arabidopsis thaliana
Source: MapMan bin assignment (MapMan store resource 532)

Genes assigned to this bin (1):
- AT2G32760 (UV radiation resistance-associated protein)

MapMan bin: Protein homeostasis > autophagy > nucleation complexes > complex-II component VPS38/UVRAG
Identifier: 19.3.2.6
Parent bin: Protein homeostasis > autophagy > nucleation complexes
